Fatty acid biosynthesis in Campylobacter upsaliensis

Class: Lipid metabolism. Proteins placed by automatic annotation (unreviewed entries).

Member: enoyl-[acyl-carrier-protein] reductase (NADH) (EC 1.3.1.9). Genes: fabI (CT510_05830, A0A5L4V6F5)
  a 2,3-saturated acyl-[ACP] + NAD(+) = a (2E)-enoyl-[ACP] + NADH + H(+) [RHEA:10240]
Member: beta-ketoacyl-[acyl-carrier-protein] synthase III (EC 2.3.1.180). Genes: fabH (CT510_07135, A0A381DXT9)
  malonyl-[ACP] + acetyl-CoA + H(+) = 3-oxobutanoyl-[ACP] + CO2 + CoA [RHEA:12080]
Member: 3-oxoacyl-[acyl-carrier-protein] reductase (EC 1.1.1.100). Genes: fabG (CT510_05370, A0A7U8B3E2)
  a (3R)-hydroxyacyl-[ACP] + NADP(+) = a 3-oxoacyl-[ACP] + NADPH + H(+) [RHEA:17397]
Member: beta-ketoacyl-[acyl-carrier-protein] synthase I (EC 2.3.1.41); beta-ketoacyl-[acyl-carrier-protein] synthase II (EC 2.3.1.179). Genes: CT510_02165 (A0A6F9LFK1)
  a fatty acyl-[ACP] + malonyl-[ACP] + H(+) = a 3-oxoacyl-[ACP] + holo-[ACP] + CO2 [RHEA:22836]
  (9Z)-hexadecenoyl-[ACP] + malonyl-[ACP] + H(+) = 3-oxo-(11Z)-octadecenoyl-[ACP] + holo-[ACP] + CO2 [RHEA:55040]
Other members. Genes: acpP (CT510_02160, A0A381DX12), accB (CT510_04310, A0A7U8G8L5)
